Organism: Paenibacillus rhizosphaerae. Proteins placed by automatic annotation (unreviewed entries).

Member: acyl phosphate:glycerol-3-phosphate acyltransferase (EC 2.3.1.275). Genes: plsY (BK138_13665, A0A1R1EV99)
  an acyl phosphate + sn-glycerol 3-phosphate = a 1-acyl-sn-glycero-3-phosphate + phosphate [RHEA:34075]
Member: phosphate acyltransferase (EC 2.3.1.274). Genes: plsX (BK138_08370, A0A1R1F320)
  a fatty acyl-[ACP] + phosphate = an acyl phosphate + holo-[ACP] [RHEA:42292]

Pathway: phospholipid metabolism (lipid metabolism) in Paenibacillus rhizosphaerae.
